Regulon: SapurV1A.6879s0010 targets (part 2 of 4)
Species: Salix purpurea
Database: PlantRegMap
Method: promoter scan with the factor's binding motif, no further support

Genes with the motif in their promoter, continued:
SapurV1A.0132s0110, SapurV1A.0132s0140, SapurV1A.0132s0200, SapurV1A.0132s0230, SapurV1A.0133s0040, SapurV1A.0133s0070, SapurV1A.0133s0080, SapurV1A.0133s0090, SapurV1A.0133s0450, SapurV1A.0133s0460, SapurV1A.0134s0070, SapurV1A.0134s0090, SapurV1A.0134s0120, SapurV1A.0134s0140, SapurV1A.0134s0380, SapurV1A.0134s0390, SapurV1A.0134s0410, SapurV1A.0134s0430, SapurV1A.0135s0010, SapurV1A.0135s0070, SapurV1A.0135s0190, SapurV1A.0135s0260, SapurV1A.0135s0320, SapurV1A.0135s0560, SapurV1A.0136s0040,
SapurV1A.0136s0060, SapurV1A.0136s0090, SapurV1A.0136s0120, SapurV1A.0136s0230, SapurV1A.0136s0290, SapurV1A.0136s0440, SapurV1A.0137s0040, SapurV1A.0137s0050, SapurV1A.0137s0100, SapurV1A.0137s0160, SapurV1A.0137s0250, SapurV1A.0137s0280, SapurV1A.0137s0310, SapurV1A.0138s0010, SapurV1A.0138s0050, SapurV1A.0138s0070, SapurV1A.0138s0100, SapurV1A.0138s0140, SapurV1A.0138s0170, SapurV1A.0139s0050, SapurV1A.0139s0060, SapurV1A.0139s0220, SapurV1A.0139s0370, SapurV1A.0139s0440, SapurV1A.0139s0460,
SapurV1A.0139s0530, SapurV1A.0140s0050, SapurV1A.0140s0130, SapurV1A.0140s0390, SapurV1A.0141s0090, SapurV1A.0141s0120, SapurV1A.0141s0270, SapurV1A.0142s0040, SapurV1A.0142s0120, SapurV1A.0142s0130, SapurV1A.0142s0220, SapurV1A.0142s0320, SapurV1A.0142s0380, SapurV1A.0142s0390, SapurV1A.0142s0420, SapurV1A.0142s0470, SapurV1A.0143s0190, SapurV1A.0143s0280, SapurV1A.0144s0060, SapurV1A.0144s0100, SapurV1A.0144s0210, SapurV1A.0144s0230, SapurV1A.0145s0070, SapurV1A.0145s0120, SapurV1A.0145s0200,
SapurV1A.0145s0300, SapurV1A.0145s0370, SapurV1A.0145s0380, SapurV1A.0145s0490, SapurV1A.0146s0220, SapurV1A.0147s0010, SapurV1A.0147s0040, SapurV1A.0147s0130, SapurV1A.0147s0190, SapurV1A.0147s0270, SapurV1A.0147s0390, SapurV1A.0147s0490, SapurV1A.0148s0160, SapurV1A.0148s0170, SapurV1A.0149s0010, SapurV1A.0149s0050, SapurV1A.0149s0090, SapurV1A.0149s0180, SapurV1A.0149s0190, SapurV1A.0149s0230, SapurV1A.0149s0360, SapurV1A.0149s0380, SapurV1A.0149s0470, SapurV1A.0149s0480, SapurV1A.0149s0490,
SapurV1A.0149s0520, SapurV1A.0150s0050, SapurV1A.0150s0080, SapurV1A.0150s0090, SapurV1A.0150s0100, SapurV1A.0151s0060, SapurV1A.0151s0090, SapurV1A.0151s0180, SapurV1A.0151s0220, SapurV1A.0151s0260, SapurV1A.0152s0130, SapurV1A.0152s0170, SapurV1A.0152s0290, SapurV1A.0152s0430, SapurV1A.0152s0440, SapurV1A.0152s0450, SapurV1A.0152s0550, SapurV1A.0153s0120, SapurV1A.0153s0160, SapurV1A.0153s0170, SapurV1A.0153s0370, SapurV1A.0153s0410, SapurV1A.0153s0420, SapurV1A.0153s0490, SapurV1A.0153s0520,
SapurV1A.0153s0560, SapurV1A.0153s0590, SapurV1A.0154s0020, SapurV1A.0154s0090, SapurV1A.0154s0100, SapurV1A.0154s0290, SapurV1A.0154s0300, SapurV1A.0154s0310, SapurV1A.0155s0060, SapurV1A.0155s0150, SapurV1A.0155s0170, SapurV1A.0155s0210, SapurV1A.0155s0240, SapurV1A.0155s0290, SapurV1A.0155s0310, SapurV1A.0155s0330, SapurV1A.0155s0350, SapurV1A.0155s0360, SapurV1A.0155s0370, SapurV1A.0156s0030, SapurV1A.0156s0160, SapurV1A.0156s0200, SapurV1A.0158s0010, SapurV1A.0158s0110, SapurV1A.0158s0140,
SapurV1A.0158s0180, SapurV1A.0158s0260, SapurV1A.0158s0400, SapurV1A.0158s0410, SapurV1A.0158s0440, SapurV1A.0158s0510, SapurV1A.0159s0030, SapurV1A.0159s0160, SapurV1A.0159s0250, SapurV1A.0159s0290, SapurV1A.0159s0360, SapurV1A.0159s0400, SapurV1A.0159s0410, SapurV1A.0160s0040, SapurV1A.0161s0070, SapurV1A.0161s0080, SapurV1A.0161s0110, SapurV1A.0161s0220, SapurV1A.0161s0240, SapurV1A.0161s0260, SapurV1A.0161s0330, SapurV1A.0162s0030, SapurV1A.0162s0090, SapurV1A.0162s0100, SapurV1A.0162s0120,
SapurV1A.0162s0210, SapurV1A.0162s0250, SapurV1A.0162s0260, SapurV1A.0162s0270, SapurV1A.0162s0310, SapurV1A.0162s0360, SapurV1A.0162s0430, SapurV1A.0163s0180, SapurV1A.0163s0260, SapurV1A.0163s0310, SapurV1A.0163s0320, SapurV1A.0163s0400, SapurV1A.0163s0460, SapurV1A.0164s0060, SapurV1A.0164s0220, SapurV1A.0164s0230, SapurV1A.0164s0320, SapurV1A.0164s0330, SapurV1A.0165s0040, SapurV1A.0165s0140, SapurV1A.0165s0200, SapurV1A.0166s0130, SapurV1A.0166s0260, SapurV1A.0166s0390, SapurV1A.0166s0500,
SapurV1A.0166s0510, SapurV1A.0167s0020, SapurV1A.0167s0110, SapurV1A.0167s0120, SapurV1A.0167s0140, SapurV1A.0167s0150, SapurV1A.0167s0320, SapurV1A.0168s0060, SapurV1A.0168s0180, SapurV1A.0168s0240, SapurV1A.0168s0310, SapurV1A.0168s0390, SapurV1A.0168s0410, SapurV1A.0168s0420, SapurV1A.0169s0170, SapurV1A.0169s0210, SapurV1A.0169s0260, SapurV1A.0170s0010, SapurV1A.0170s0020, SapurV1A.0170s0030, SapurV1A.0170s0100, SapurV1A.0170s0110, SapurV1A.0171s0060, SapurV1A.0171s0140, SapurV1A.0171s0270,
SapurV1A.0171s0290, SapurV1A.0171s0330, SapurV1A.0171s0380, SapurV1A.0172s0060, SapurV1A.0172s0070, SapurV1A.0172s0110, SapurV1A.0172s0240, SapurV1A.0172s0290, SapurV1A.0172s0320, SapurV1A.0172s0330, SapurV1A.0173s0070, SapurV1A.0173s0100, SapurV1A.0173s0110, SapurV1A.0173s0140, SapurV1A.0174s0040, SapurV1A.0174s0090, SapurV1A.0174s0140, SapurV1A.0174s0160, SapurV1A.0175s0070, SapurV1A.0175s0080, SapurV1A.0175s0200, SapurV1A.0176s0010, SapurV1A.0176s0020, SapurV1A.0176s0230, SapurV1A.0176s0260,
SapurV1A.0176s0270, SapurV1A.0176s0300, SapurV1A.0176s0410, SapurV1A.0176s0440, SapurV1A.0176s0470, SapurV1A.0176s0490, SapurV1A.0176s0510, SapurV1A.0177s0010, SapurV1A.0177s0090, SapurV1A.0177s0100, SapurV1A.0177s0140, SapurV1A.0177s0150, SapurV1A.0178s0070, SapurV1A.0178s0080, SapurV1A.0178s0090, SapurV1A.0178s0100, SapurV1A.0178s0140, SapurV1A.0178s0170, SapurV1A.0179s0010, SapurV1A.0179s0060, SapurV1A.0179s0070, SapurV1A.0179s0110, SapurV1A.0179s0130, SapurV1A.0179s0140, SapurV1A.0179s0150,
SapurV1A.0179s0260, SapurV1A.0179s0330, SapurV1A.0180s0010, SapurV1A.0180s0110, SapurV1A.0180s0230, SapurV1A.0180s0240, SapurV1A.0180s0350, SapurV1A.0180s0360, SapurV1A.0181s0160, SapurV1A.0181s0290, SapurV1A.0182s0020, SapurV1A.0182s0150, SapurV1A.0182s0230, SapurV1A.0182s0250, SapurV1A.0182s0270, SapurV1A.0183s0010, SapurV1A.0183s0020, SapurV1A.0183s0120, SapurV1A.0183s0140, SapurV1A.0183s0260, SapurV1A.0183s0270, SapurV1A.0183s0310, SapurV1A.0184s0210, SapurV1A.0184s0270, SapurV1A.0184s0400,
SapurV1A.0185s0050, SapurV1A.0185s0090, SapurV1A.0185s0270, SapurV1A.0185s0290, SapurV1A.0185s0300, SapurV1A.0186s0110, SapurV1A.0186s0480, SapurV1A.0186s0520, SapurV1A.0186s0530, SapurV1A.0187s0050, SapurV1A.0187s0110, SapurV1A.0187s0190, SapurV1A.0188s0050, SapurV1A.0188s0200, SapurV1A.0188s0300, SapurV1A.0189s0030, SapurV1A.0189s0150, SapurV1A.0189s0240, SapurV1A.0189s0260, SapurV1A.0190s0270, SapurV1A.0191s0170, SapurV1A.0191s0280, SapurV1A.0191s0310, SapurV1A.0191s0360, SapurV1A.0191s0380,
SapurV1A.0191s0390, SapurV1A.0192s0240, SapurV1A.0192s0270, SapurV1A.0192s0330, SapurV1A.0192s0370, SapurV1A.0192s0380, SapurV1A.0193s0010, SapurV1A.0193s0040, SapurV1A.0193s0160, SapurV1A.0193s0170, SapurV1A.0194s0200, SapurV1A.0195s0060, SapurV1A.0195s0070, SapurV1A.0195s0080, SapurV1A.0195s0090, SapurV1A.0195s0140, SapurV1A.0195s0260, SapurV1A.0195s0270, SapurV1A.0195s0320, SapurV1A.0196s0070, SapurV1A.0196s0130, SapurV1A.0196s0190, SapurV1A.0196s0200, SapurV1A.0196s0260, SapurV1A.0196s0280,
SapurV1A.0196s0340, SapurV1A.0197s0210, SapurV1A.0197s0260, SapurV1A.0197s0270, SapurV1A.0197s0300, SapurV1A.0197s0330, SapurV1A.0198s0110, SapurV1A.0198s0150, SapurV1A.0198s0380, SapurV1A.0198s0390, SapurV1A.0198s0430, SapurV1A.0199s0070, SapurV1A.0199s0230, SapurV1A.0199s0260, SapurV1A.0200s0030, SapurV1A.0200s0060, SapurV1A.0200s0160, SapurV1A.0200s0180, SapurV1A.0200s0220, SapurV1A.0200s0310, SapurV1A.0200s0320, SapurV1A.0200s0330, SapurV1A.0200s0400, SapurV1A.0201s0220, SapurV1A.0201s0230,
SapurV1A.0202s0100, SapurV1A.0202s0180, SapurV1A.0202s0270, SapurV1A.0202s0340, SapurV1A.0202s0430, SapurV1A.0203s0140, SapurV1A.0203s0200, SapurV1A.0203s0210, SapurV1A.0203s0290, SapurV1A.0204s0130, SapurV1A.0204s0160, SapurV1A.0204s0170, SapurV1A.0204s0200, SapurV1A.0205s0020, SapurV1A.0205s0430, SapurV1A.0206s0070, SapurV1A.0206s0120, SapurV1A.0206s0240, SapurV1A.0206s0250, SapurV1A.0206s0310, SapurV1A.0206s0350, SapurV1A.0206s0370, SapurV1A.0207s0010, SapurV1A.0207s0030, SapurV1A.0207s0050,
SapurV1A.0207s0120, SapurV1A.0207s0180, SapurV1A.0207s0280, SapurV1A.0208s0110, SapurV1A.0208s0150, SapurV1A.0208s0170, SapurV1A.0208s0180, SapurV1A.0208s0200, SapurV1A.0208s0210, SapurV1A.0208s0240, SapurV1A.0208s0270, SapurV1A.0208s0340, SapurV1A.0209s0080, SapurV1A.0209s0140, SapurV1A.0209s0230, SapurV1A.0209s0240, SapurV1A.0210s0060, SapurV1A.0210s0080, SapurV1A.0210s0200, SapurV1A.0210s0220, SapurV1A.0210s0270, SapurV1A.0211s0070, SapurV1A.0211s0090, SapurV1A.0211s0200, SapurV1A.0211s0260,
SapurV1A.0212s0010, SapurV1A.0212s0150, SapurV1A.0213s0060, SapurV1A.0213s0070, SapurV1A.0213s0090, SapurV1A.0213s0180, SapurV1A.0213s0210, SapurV1A.0213s0270, SapurV1A.0213s0380, SapurV1A.0213s0430, SapurV1A.0213s0440, SapurV1A.0214s0030, SapurV1A.0214s0140, SapurV1A.0215s0010, SapurV1A.0215s0060, SapurV1A.0215s0110, SapurV1A.0215s0200, SapurV1A.0215s0290, SapurV1A.0216s0040, SapurV1A.0216s0080, SapurV1A.0216s0190, SapurV1A.0216s0210, SapurV1A.0216s0350, SapurV1A.0217s0030, SapurV1A.0217s0210,
SapurV1A.0218s0180, SapurV1A.0218s0260, SapurV1A.0218s0280, SapurV1A.0218s0300, SapurV1A.0218s0350, SapurV1A.0218s0440, SapurV1A.0218s0490, SapurV1A.0218s0510, SapurV1A.0219s0160, SapurV1A.0219s0180, SapurV1A.0219s0300, SapurV1A.0219s0310, SapurV1A.0219s0370, SapurV1A.0219s0380, SapurV1A.0219s0440, SapurV1A.0220s0040, SapurV1A.0220s0070, SapurV1A.0220s0150, SapurV1A.0220s0160, SapurV1A.0220s0180, SapurV1A.0220s0220, SapurV1A.0220s0230, SapurV1A.0220s0270, SapurV1A.0220s0380, SapurV1A.0220s0430,
SapurV1A.0220s0450, SapurV1A.0220s0460, SapurV1A.0220s0470, SapurV1A.0221s0130, SapurV1A.0221s0190, SapurV1A.0222s0050, SapurV1A.0222s0060, SapurV1A.0222s0100, SapurV1A.0222s0110, SapurV1A.0222s0260, SapurV1A.0222s0270, SapurV1A.0222s0360, SapurV1A.0223s0100, SapurV1A.0223s0110, SapurV1A.0223s0140, SapurV1A.0223s0150, SapurV1A.0223s0170, SapurV1A.0223s0230, SapurV1A.0223s0390, SapurV1A.0224s0090, SapurV1A.0224s0100, SapurV1A.0224s0150, SapurV1A.0225s0020, SapurV1A.0225s0130, SapurV1A.0225s0150,
SapurV1A.0225s0220, SapurV1A.0225s0250, SapurV1A.0225s0350, SapurV1A.0226s0120, SapurV1A.0226s0130, SapurV1A.0226s0150, SapurV1A.0226s0290, SapurV1A.0226s0310, SapurV1A.0227s0190, SapurV1A.0227s0240, SapurV1A.0227s0280, SapurV1A.0228s0040, SapurV1A.0228s0190, SapurV1A.0228s0240, SapurV1A.0228s0290, SapurV1A.0228s0300, SapurV1A.0228s0340, SapurV1A.0228s0350, SapurV1A.0228s0370, SapurV1A.0229s0010, SapurV1A.0229s0070, SapurV1A.0229s0100, SapurV1A.0229s0220, SapurV1A.0229s0250, SapurV1A.0229s0260,
SapurV1A.0229s0280, SapurV1A.0230s0030, SapurV1A.0230s0130, SapurV1A.0230s0170, SapurV1A.0230s0190, SapurV1A.0230s0290, SapurV1A.0231s0190, SapurV1A.0231s0200, SapurV1A.0231s0330, SapurV1A.0232s0140, SapurV1A.0233s0070, SapurV1A.0233s0080, SapurV1A.0233s0100, SapurV1A.0233s0220, SapurV1A.0233s0310, SapurV1A.0233s0320, SapurV1A.0233s0410, SapurV1A.0234s0090, SapurV1A.0235s0050, SapurV1A.0235s0060, SapurV1A.0235s0190, SapurV1A.0235s0240, SapurV1A.0235s0250, SapurV1A.0236s0060, SapurV1A.0236s0260,
SapurV1A.0236s0350, SapurV1A.0236s0360, SapurV1A.0236s0420, SapurV1A.0236s0480, SapurV1A.0237s0070, SapurV1A.0237s0210, SapurV1A.0237s0220, SapurV1A.0237s0270, SapurV1A.0237s0360, SapurV1A.0237s0430, SapurV1A.0237s0450, SapurV1A.0237s0500, SapurV1A.0239s0070, SapurV1A.0239s0090, SapurV1A.0239s0160, SapurV1A.0239s0260, SapurV1A.0239s0370, SapurV1A.0240s0010, SapurV1A.0241s0210, SapurV1A.0241s0240, SapurV1A.0241s0250, SapurV1A.0242s0060, SapurV1A.0242s0080, SapurV1A.0242s0110, SapurV1A.0242s0120,
SapurV1A.0242s0180, SapurV1A.0242s0200, SapurV1A.0243s0020, SapurV1A.0243s0030, SapurV1A.0243s0070, SapurV1A.0243s0120, SapurV1A.0243s0160, SapurV1A.0243s0400, SapurV1A.0243s0440, SapurV1A.0243s0490, SapurV1A.0244s0030, SapurV1A.0244s0040, SapurV1A.0244s0110, SapurV1A.0245s0040, SapurV1A.0245s0050, SapurV1A.0245s0080, SapurV1A.0246s0010, SapurV1A.0246s0030, SapurV1A.0246s0070, SapurV1A.0246s0090, SapurV1A.0246s0130, SapurV1A.0246s0160, SapurV1A.0246s0170, SapurV1A.0246s0180, SapurV1A.0248s0030,
SapurV1A.0248s0050, SapurV1A.0248s0120, SapurV1A.0248s0150, SapurV1A.0248s0200, SapurV1A.0248s0210, SapurV1A.0249s0060, SapurV1A.0249s0080, SapurV1A.0249s0130, SapurV1A.0249s0150, SapurV1A.0249s0210, SapurV1A.0249s0300, SapurV1A.0250s0040, SapurV1A.0250s0110, SapurV1A.0250s0240, SapurV1A.0250s0370, SapurV1A.0251s0050, SapurV1A.0251s0070, SapurV1A.0252s0140, SapurV1A.0252s0150, SapurV1A.0252s0280, SapurV1A.0253s0170, SapurV1A.0253s0310, SapurV1A.0253s0340, SapurV1A.0253s0360, SapurV1A.0254s0080,
SapurV1A.0254s0110, SapurV1A.0254s0210, SapurV1A.0255s0030, SapurV1A.0255s0180, SapurV1A.0256s0050, SapurV1A.0256s0220, SapurV1A.0257s0090, SapurV1A.0258s0270, SapurV1A.0258s0290, SapurV1A.0259s0100, SapurV1A.0259s0110, SapurV1A.0259s0220, SapurV1A.0260s0010, SapurV1A.0260s0050, SapurV1A.0260s0060, SapurV1A.0260s0080, SapurV1A.0260s0140, SapurV1A.0260s0160, SapurV1A.0260s0270, SapurV1A.0260s0320, SapurV1A.0261s0130, SapurV1A.0261s0190, SapurV1A.0261s0220, SapurV1A.0262s0230, SapurV1A.0263s0010,
SapurV1A.0263s0120, SapurV1A.0263s0270, SapurV1A.0263s0400, SapurV1A.0264s0020, SapurV1A.0264s0150, SapurV1A.0264s0320, SapurV1A.0264s0340, SapurV1A.0264s0390, SapurV1A.0264s0410, SapurV1A.0264s0440, SapurV1A.0265s0120, SapurV1A.0266s0100, SapurV1A.0267s0010, SapurV1A.0267s0120, SapurV1A.0267s0130, SapurV1A.0267s0230, SapurV1A.0267s0280, SapurV1A.0267s0290, SapurV1A.0267s0340, SapurV1A.0268s0060, SapurV1A.0268s0070, SapurV1A.0268s0170, SapurV1A.0268s0190, SapurV1A.0268s0240, SapurV1A.0268s0250,
SapurV1A.0268s0360, SapurV1A.0269s0010, SapurV1A.0269s0130, SapurV1A.0269s0220, SapurV1A.0269s0250, SapurV1A.0270s0140, SapurV1A.0270s0200, SapurV1A.0270s0280, SapurV1A.0271s0050, SapurV1A.0271s0090, SapurV1A.0271s0110, SapurV1A.0271s0140, SapurV1A.0271s0190, SapurV1A.0271s0220, SapurV1A.0271s0270, SapurV1A.0271s0330, SapurV1A.0272s0050, SapurV1A.0272s0130, SapurV1A.0272s0160, SapurV1A.0272s0170, SapurV1A.0272s0190, SapurV1A.0273s0140, SapurV1A.0273s0150, SapurV1A.0273s0250, SapurV1A.0274s0170,
SapurV1A.0274s0230, SapurV1A.0276s0090, SapurV1A.0276s0230, SapurV1A.0276s0260, SapurV1A.0277s0020, SapurV1A.0277s0050, SapurV1A.0277s0230, SapurV1A.0277s0240, SapurV1A.0277s0260, SapurV1A.0277s0300, SapurV1A.0278s0020, SapurV1A.0278s0090, SapurV1A.0278s0100, SapurV1A.0278s0120, SapurV1A.0278s0230, SapurV1A.0279s0170, SapurV1A.0279s0250, SapurV1A.0279s0320, SapurV1A.0280s0100, SapurV1A.0280s0110, SapurV1A.0280s0120, SapurV1A.0280s0180, SapurV1A.0280s0240, SapurV1A.0280s0370, SapurV1A.0281s0020,
SapurV1A.0281s0140, SapurV1A.0281s0170, SapurV1A.0281s0180, SapurV1A.0281s0220, SapurV1A.0281s0280, SapurV1A.0281s0290, SapurV1A.0282s0080, SapurV1A.0282s0140, SapurV1A.0282s0170, SapurV1A.0282s0240, SapurV1A.0282s0300, SapurV1A.0283s0090, SapurV1A.0283s0100, SapurV1A.0283s0120, SapurV1A.0283s0130, SapurV1A.0283s0150, SapurV1A.0283s0170, SapurV1A.0285s0020, SapurV1A.0285s0110, SapurV1A.0285s0150, SapurV1A.0285s0220, SapurV1A.0285s0240, SapurV1A.0286s0060, SapurV1A.0287s0090, SapurV1A.0287s0100,
SapurV1A.0287s0160, SapurV1A.0287s0170, SapurV1A.0287s0190, SapurV1A.0287s0320, SapurV1A.0288s0150, SapurV1A.0288s0170, SapurV1A.0288s0200, SapurV1A.0288s0230, SapurV1A.0289s0010, SapurV1A.0289s0070, SapurV1A.0289s0090, SapurV1A.0289s0180, SapurV1A.0290s0080, SapurV1A.0290s0090, SapurV1A.0290s0160, SapurV1A.0290s0220, SapurV1A.0290s0240, SapurV1A.0291s0020, SapurV1A.0291s0120, SapurV1A.0292s0070, SapurV1A.0292s0160, SapurV1A.0293s0070, SapurV1A.0293s0080, SapurV1A.0293s0100, SapurV1A.0293s0160,
SapurV1A.0294s0050, SapurV1A.0294s0130, SapurV1A.0294s0250, SapurV1A.0294s0270, SapurV1A.0294s0300, SapurV1A.0294s0310, SapurV1A.0295s0070, SapurV1A.0295s0100, SapurV1A.0295s0170, SapurV1A.0295s0250, SapurV1A.0295s0280, SapurV1A.0295s0290, SapurV1A.0295s0400, SapurV1A.0295s0470, SapurV1A.0296s0070, SapurV1A.0296s0110, SapurV1A.0296s0120, SapurV1A.0296s0170, SapurV1A.0296s0220, SapurV1A.0297s0090, SapurV1A.0297s0110, SapurV1A.0297s0140, SapurV1A.0297s0160, SapurV1A.0298s0050, SapurV1A.0298s0160,
SapurV1A.0298s0200, SapurV1A.0298s0240, SapurV1A.0298s0310, SapurV1A.0299s0170, SapurV1A.0299s0190, SapurV1A.0299s0230, SapurV1A.0299s0250, SapurV1A.0299s0260, SapurV1A.0299s0280, SapurV1A.0300s0080, SapurV1A.0301s0120, SapurV1A.0302s0040, SapurV1A.0302s0130, SapurV1A.0302s0160, SapurV1A.0302s0200, SapurV1A.0302s0330, SapurV1A.0303s0100, SapurV1A.0304s0090, SapurV1A.0304s0230, SapurV1A.0304s0240, SapurV1A.0305s0130, SapurV1A.0305s0150, SapurV1A.0306s0010, SapurV1A.0306s0100, SapurV1A.0306s0110,
SapurV1A.0306s0120, SapurV1A.0306s0140, SapurV1A.0306s0200, SapurV1A.0306s0250, SapurV1A.0306s0300, SapurV1A.0307s0140, SapurV1A.0307s0180, SapurV1A.0307s0190, SapurV1A.0308s0150, SapurV1A.0308s0200, SapurV1A.0308s0260, SapurV1A.0309s0150, SapurV1A.0309s0160, SapurV1A.0309s0280, SapurV1A.0310s0120, SapurV1A.0310s0160, SapurV1A.0311s0010, SapurV1A.0311s0020, SapurV1A.0311s0030, SapurV1A.0311s0040, SapurV1A.0311s0180, SapurV1A.0311s0240, SapurV1A.0311s0280, SapurV1A.0312s0070, SapurV1A.0312s0090,
SapurV1A.0312s0240, SapurV1A.0313s0030, SapurV1A.0313s0050, SapurV1A.0313s0190, SapurV1A.0314s0280, SapurV1A.0314s0310, SapurV1A.0314s0350, SapurV1A.0315s0010, SapurV1A.0315s0020, SapurV1A.0315s0030, SapurV1A.0315s0160, SapurV1A.0316s0050, SapurV1A.0316s0090, SapurV1A.0316s0100, SapurV1A.0316s0140, SapurV1A.0316s0230, SapurV1A.0317s0020, SapurV1A.0317s0050, SapurV1A.0317s0130, SapurV1A.0317s0290, SapurV1A.0317s0360, SapurV1A.0317s0380, SapurV1A.0318s0030, SapurV1A.0319s0030, SapurV1A.0319s0040,
SapurV1A.0319s0160, SapurV1A.0319s0190, SapurV1A.0319s0200, SapurV1A.0320s0070, SapurV1A.0320s0100, SapurV1A.0320s0110, SapurV1A.0320s0130, SapurV1A.0321s0110, SapurV1A.0321s0160, SapurV1A.0321s0170, SapurV1A.0321s0200, SapurV1A.0321s0220, SapurV1A.0321s0230, SapurV1A.0321s0300, SapurV1A.0321s0340, SapurV1A.0321s0360, SapurV1A.0322s0100, SapurV1A.0322s0240, SapurV1A.0323s0060, SapurV1A.0323s0070, SapurV1A.0323s0170, SapurV1A.0324s0090, SapurV1A.0324s0240, SapurV1A.0324s0270, SapurV1A.0325s0100,
SapurV1A.0325s0140, SapurV1A.0325s0240, SapurV1A.0326s0030, SapurV1A.0326s0080, SapurV1A.0326s0110, SapurV1A.0326s0120, SapurV1A.0326s0200, SapurV1A.0326s0350, SapurV1A.0326s0360, SapurV1A.0327s0020, SapurV1A.0327s0110, SapurV1A.0327s0160, SapurV1A.0327s0190, SapurV1A.0327s0210, SapurV1A.0327s0270, SapurV1A.0328s0030, SapurV1A.0329s0090, SapurV1A.0329s0110, SapurV1A.0329s0190, SapurV1A.0330s0240, SapurV1A.0330s0270, SapurV1A.0331s0030, SapurV1A.0331s0040, SapurV1A.0331s0070, SapurV1A.0331s0080,
SapurV1A.0331s0090, SapurV1A.0331s0160, SapurV1A.0331s0180, SapurV1A.0331s0190, SapurV1A.0332s0090, SapurV1A.0332s0130, SapurV1A.0332s0170, SapurV1A.0333s0020, SapurV1A.0333s0160, SapurV1A.0333s0240, SapurV1A.0333s0270, SapurV1A.0334s0080, SapurV1A.0334s0130, SapurV1A.0336s0050, SapurV1A.0337s0070, SapurV1A.0337s0080, SapurV1A.0338s0120, SapurV1A.0338s0160, SapurV1A.0338s0200, SapurV1A.0338s0280, SapurV1A.0339s0090, SapurV1A.0339s0110, SapurV1A.0340s0120, SapurV1A.0340s0130, SapurV1A.0340s0210,
SapurV1A.0341s0010, SapurV1A.0341s0030, SapurV1A.0341s0110, SapurV1A.0341s0140, SapurV1A.0341s0150, SapurV1A.0341s0180, SapurV1A.0343s0050, SapurV1A.0343s0060, SapurV1A.0344s0140, SapurV1A.0344s0210, SapurV1A.0344s0220, SapurV1A.0344s0350, SapurV1A.0345s0090, SapurV1A.0345s0100, SapurV1A.0345s0190, SapurV1A.0347s0020, SapurV1A.0347s0110, SapurV1A.0347s0210, SapurV1A.0348s0340, SapurV1A.0349s0050, SapurV1A.0349s0070, SapurV1A.0349s0110, SapurV1A.0349s0120, SapurV1A.0349s0150, SapurV1A.0350s0120,
SapurV1A.0350s0250, SapurV1A.0351s0070, SapurV1A.0351s0100, SapurV1A.0352s0040, SapurV1A.0352s0170, SapurV1A.0352s0310, SapurV1A.0353s0060, SapurV1A.0353s0100, SapurV1A.0353s0170, SapurV1A.0354s0010, SapurV1A.0354s0220, SapurV1A.0354s0270, SapurV1A.0354s0300, SapurV1A.0356s0220, SapurV1A.0356s0240, SapurV1A.0356s0270, SapurV1A.0357s0020, SapurV1A.0357s0050, SapurV1A.0359s0010, SapurV1A.0359s0080, SapurV1A.0359s0180, SapurV1A.0359s0220, SapurV1A.0359s0340, SapurV1A.0359s0350, SapurV1A.0360s0100,
SapurV1A.0360s0160, SapurV1A.0360s0190, SapurV1A.0360s0210, SapurV1A.0360s0240, SapurV1A.0361s0060, SapurV1A.0361s0180, SapurV1A.0361s0210, SapurV1A.0361s0220, SapurV1A.0362s0080, SapurV1A.0362s0290, SapurV1A.0362s0320, SapurV1A.0362s0360, SapurV1A.0363s0150, SapurV1A.0363s0170, SapurV1A.0363s0200, SapurV1A.0364s0240, SapurV1A.0364s0260, SapurV1A.0364s0300, SapurV1A.0365s0040, SapurV1A.0365s0070, SapurV1A.0365s0160, SapurV1A.0366s0030, SapurV1A.0367s0020, SapurV1A.0367s0030, SapurV1A.0367s0110,
SapurV1A.0367s0220, SapurV1A.0367s0360, SapurV1A.0367s0380, SapurV1A.0367s0390, SapurV1A.0369s0130, SapurV1A.0369s0220, SapurV1A.0369s0240, SapurV1A.0370s0040, SapurV1A.0371s0040, SapurV1A.0371s0050, SapurV1A.0371s0070, SapurV1A.0371s0290, SapurV1A.0371s0380, SapurV1A.0371s0420, SapurV1A.0372s0100, SapurV1A.0372s0110, SapurV1A.0372s0120, SapurV1A.0372s0180, SapurV1A.0373s0050, SapurV1A.0373s0080, SapurV1A.0373s0090, SapurV1A.0374s0230, SapurV1A.0374s0280, SapurV1A.0374s0290, SapurV1A.0374s0350,
SapurV1A.0375s0080, SapurV1A.0375s0190, SapurV1A.0375s0230, SapurV1A.0376s0200, SapurV1A.0376s0290, SapurV1A.0377s0140, SapurV1A.0377s0240, SapurV1A.0378s0020, SapurV1A.0378s0060, SapurV1A.0379s0040, SapurV1A.0379s0100, SapurV1A.0379s0290, SapurV1A.0379s0410, SapurV1A.0380s0060, SapurV1A.0380s0110, SapurV1A.0381s0060, SapurV1A.0382s0120, SapurV1A.0383s0010, SapurV1A.0383s0030, SapurV1A.0383s0120, SapurV1A.0383s0170, SapurV1A.0385s0070, SapurV1A.0385s0130, SapurV1A.0385s0150, SapurV1A.0386s0060,
SapurV1A.0386s0080, SapurV1A.0386s0090, SapurV1A.0386s0170, SapurV1A.0386s0220, SapurV1A.0386s0230, SapurV1A.0386s0250, SapurV1A.0387s0040, SapurV1A.0387s0060, SapurV1A.0387s0100, SapurV1A.0387s0110, SapurV1A.0387s0130, SapurV1A.0387s0180, SapurV1A.0387s0190, SapurV1A.0387s0230, SapurV1A.0388s0040, SapurV1A.0388s0090, SapurV1A.0389s0010, SapurV1A.0389s0180, SapurV1A.0390s0040, SapurV1A.0390s0100, SapurV1A.0390s0110, SapurV1A.0390s0280, SapurV1A.0391s0080, SapurV1A.0391s0100, SapurV1A.0391s0130,
SapurV1A.0391s0140, SapurV1A.0391s0160, SapurV1A.0391s0170, SapurV1A.0391s0290, SapurV1A.0391s0300, SapurV1A.0392s0060, SapurV1A.0392s0270, SapurV1A.0393s0100, SapurV1A.0393s0150, SapurV1A.0393s0170, SapurV1A.0393s0230, SapurV1A.0394s0010, SapurV1A.0394s0020, SapurV1A.0394s0060, SapurV1A.0394s0120, SapurV1A.0394s0290, SapurV1A.0395s0040, SapurV1A.0395s0050, SapurV1A.0395s0070, SapurV1A.0395s0080, SapurV1A.0395s0240, SapurV1A.0395s0250, SapurV1A.0396s0070, SapurV1A.0396s0080, SapurV1A.0396s0090,
SapurV1A.0396s0170, SapurV1A.0398s0050, SapurV1A.0398s0080, SapurV1A.0398s0150, SapurV1A.0398s0170, SapurV1A.0398s0210, SapurV1A.0399s0010, SapurV1A.0399s0090, SapurV1A.0399s0120, SapurV1A.0399s0180, SapurV1A.0400s0080, SapurV1A.0400s0090, SapurV1A.0400s0290, SapurV1A.0401s0030, SapurV1A.0401s0150, SapurV1A.0401s0210, SapurV1A.0402s0030, SapurV1A.0402s0180, SapurV1A.0403s0020, SapurV1A.0403s0130, SapurV1A.0403s0140, SapurV1A.0403s0190, SapurV1A.0403s0270, SapurV1A.0404s0240, SapurV1A.0404s0270,
SapurV1A.0405s0020, SapurV1A.0405s0110, SapurV1A.0406s0030, SapurV1A.0406s0050, SapurV1A.0406s0170, SapurV1A.0406s0180, SapurV1A.0407s0040, SapurV1A.0407s0200, SapurV1A.0407s0270, SapurV1A.0408s0010, SapurV1A.0408s0210, SapurV1A.0409s0110, SapurV1A.0410s0010, SapurV1A.0411s0020, SapurV1A.0411s0030, SapurV1A.0411s0050, SapurV1A.0411s0090, SapurV1A.0411s0140, SapurV1A.0411s0180, SapurV1A.0411s0200, SapurV1A.0411s0250, SapurV1A.0411s0280, SapurV1A.0411s0290, SapurV1A.0412s0010, SapurV1A.0412s0240,
SapurV1A.0413s0070, SapurV1A.0413s0080, SapurV1A.0413s0130, SapurV1A.0414s0030, SapurV1A.0415s0030, SapurV1A.0415s0070, SapurV1A.0415s0090, SapurV1A.0415s0110, SapurV1A.0415s0120, SapurV1A.0415s0140, SapurV1A.0415s0150, SapurV1A.0415s0190, SapurV1A.0415s0200, SapurV1A.0416s0040, SapurV1A.0416s0080, SapurV1A.0417s0100, SapurV1A.0418s0030, SapurV1A.0418s0070, SapurV1A.0418s0160, SapurV1A.0418s0180, SapurV1A.0418s0240, SapurV1A.0418s0270, SapurV1A.0418s0310, SapurV1A.0418s0320, SapurV1A.0419s0040,
SapurV1A.0419s0110, SapurV1A.0419s0280, SapurV1A.0420s0050, SapurV1A.0420s0280, SapurV1A.0421s0110, SapurV1A.0421s0130, SapurV1A.0423s0130, SapurV1A.0423s0200, SapurV1A.0424s0070, SapurV1A.0424s0090, SapurV1A.0424s0170, SapurV1A.0425s0010, SapurV1A.0425s0190, SapurV1A.0425s0200, SapurV1A.0425s0230, SapurV1A.0425s0290, SapurV1A.0426s0090, SapurV1A.0427s0170, SapurV1A.0429s0210, SapurV1A.0430s0070, SapurV1A.0430s0170, SapurV1A.0430s0200, SapurV1A.0430s0230, SapurV1A.0431s0130, SapurV1A.0432s0010
